# External stimuli response > drought > stomatal closure signalling

Organism: Davidia involucrata
Source: MapMan bin assignment (PLAZA 5.0)

External stimuli response > drought > stomatal closure signalling > histone methylase (CAU1/PRMT5) (2):
Dinv37477, Dinv09449

External stimuli response > drought > stomatal closure signalling > calcium sensor (CAS) (2):
Dinv38608, Dinv36862

Identifier: 26.5.1
Parent bin: External stimuli response > drought
Child terms with annotated genes: External stimuli response > drought > stomatal closure signalling > histone methylase (CAU1/PRMT5) (2); External stimuli response > drought > stomatal closure signalling > calcium sensor (CAS) (2)
